Siroheme biosynthesis in Dickeya parazeae Ech586

Class: Porphyrin-containing compound metabolism. Proteins placed by automatic annotation (unreviewed entries).

Sub-pathway: precorrin-2 from uroporphyrinogen III
Step 1 of 1: uroporphyrinogen-III C-methyltransferase (EC 2.1.1.107); precorrin-2 dehydrogenase (EC 1.3.1.76); sirohydrochlorin ferrochelatase (EC 4.99.1.4). Genes: cysG (Dd586_3313, D2BV78)
  uroporphyrinogen III + 2 S-adenosyl-L-methionine = precorrin-2 + 2 S-adenosyl-L-homocysteine + H(+) [RHEA:32459]
  precorrin-2 + NAD(+) = sirohydrochlorin + NADH + 2 H(+) [RHEA:15613]
  siroheme + 2 H(+) = sirohydrochlorin + Fe(2+) [RHEA:24360]

Not placed at a step:
Other members. Genes: Dd586_2701 (D2BRZ4)
